Transport in Citreicella marina DSM 26424
Subsystem of EMBL GEMs Citreicella marina DSM 26424, a genome-scale metabolic model of Citreicella marina DSM 26424. It holds 69 reactions and 99 genes.
The model file names no subsystems; reactions are grouped by the subsystem or pathway that their identifiers have in BiGG, VMH, KEGG or MetaCyc, so a group may be only a fragment of its pathway.

- H+ [extracellular space] + 2-Phosphoglycolate [extracellular space] <=> 2-Phosphoglycolate [cytosol] + H+ [cytosol]. 2 Phosphoglycolate transport inout via proton symport, no gene assigned.
- 3'-AMP [extracellular space] + H+ [extracellular space] <=> H+ [cytosol] + 3'-AMP [cytosol]. 3  AMP transport inout via proton symport, no gene assigned.
- 3'-cmp [extracellular space] + H+ [extracellular space] <=> H+ [cytosol] + 3'-cmp [cytosol]. 3  CMP transport in via proton symport, no gene assigned.
- 3'-GMP [extracellular space] + H+ [extracellular space] <=> H+ [cytosol] + 3'-GMP [cytosol]. Guanosine 3  phsophate transport inout via proton symport, no gene assigned.
- 3'-UMP [extracellular space] + H+ [extracellular space] <=> H+ [cytosol] + 3'-UMP [cytosol]. 3  UMP transport in via proton symport, no gene assigned.
- ATP [cytosol] + H2O [cytosol] + R Acetoin [extracellular space] => ADP [cytosol] + H+ [cytosol] + Phosphate [cytosol] + R Acetoin [cytosol]. Acetoin transport via ABC system, no gene assigned.
- L-Arabinose [extracellular space] + H+ [extracellular space] <=> L-Arabinose [cytosol] + H+ [cytosol]. L-arabinose transport via proton symport, no gene assigned.
- L-Asparagine [extracellular space] + H+ [extracellular space] <=> L-Asparagine [cytosol] + H+ [cytosol]. L asparagine reversible transport via proton symport, no gene assigned.
- ATP [cytosol] + Cadmium [cytosol] + H2O [cytosol] => ADP [cytosol] + H+ [cytosol] + Phosphate [cytosol] + Cadmium [extracellular space]. Cadmium transport out via ABC system (EC 3.6.3.46), encoded by WP_089844409.1 or WP_089849805.1.
- Cadmium [cytosol] + H+ [extracellular space] + Potassium [extracellular space] => H+ [cytosol] + Potassium [cytosol] + Cadmium [extracellular space]. Cadminum transport out via antiport, encoded by WP_089849064.1.
- ATP [cytosol] + H2O [cytosol] + Choline [extracellular space] => ADP [cytosol] + Choline [cytosol] + H+ [cytosol] + Phosphate [cytosol]. Choline transport via ABC system, encoded by WP_089851282.1 and WP_089851284.1 and WP_089851285.1 and WP_089851287.1.
- ATP [cytosol] + H2O [cytosol] + Choline sulfate [extracellular space] => ADP [cytosol] + H+ [cytosol] + Phosphate [cytosol] + Choline sulfate [cytosol]. Choline sulfate transport in via ABC system, no gene assigned.
- Citrate [extracellular space] + H+ [extracellular space] + Nickel [extracellular space] => Citrate [cytosol] + H+ [cytosol] + Nickel [cytosol]. Citrate transport in via Ni complex, no gene assigned.
- H+ [extracellular space] + Diacetyl [cytosol] => H+ [cytosol] + Diacetyl [extracellular space]. Diacetyl transport out via proton antiport, no gene assigned.
- D-Alanine [extracellular space] + H+ [extracellular space] <=> D-Alanine [cytosol] + H+ [cytosol]. D-alanine transport via proton symport, encoded by WP_089844222.1 or WP_089847603.1.
- H+ [extracellular space] + Dextrin [extracellular space] => H+ [cytosol] + Dextrin [cytosol]. Dextrin transport in via proton symport, no gene assigned.
- H+ [extracellular space] + D-Serine [extracellular space] <=> H+ [cytosol] + D-Serine [cytosol]. D-serine transport via proton symport, encoded by WP_089847603.1.
- ATP [cytosol] + H2O [cytosol] + Fe2+ [extracellular space] => ADP [cytosol] + Fe2+ [cytosol] + H+ [cytosol] + Phosphate [cytosol]. Iron (II) transport via ABC system, encoded by obgE [WP_089847850_1] or (WP_089847552.1 and VK682_RS21275 [WP_089849361_1]) or (VK682_RS06225 [WP_089843172_1] and WP_089844623.1 and WP_089848127.1).
- ATP [cytosol] + H2O [cytosol] + Fe3+ [extracellular space] => ADP [cytosol] + Fe3+ [cytosol] + H+ [cytosol] + Phosphate [cytosol]. Iron (III) transport via ABC system (EC 3.6.3.30), encoded by WP_089847552.1 and VK682_RS21275 [WP_089849361_1].
- Phosphoenolpyruvate [cytosol] + D-Fructose [extracellular space] => D-Fructose 1-phosphate [cytosol] + Pyruvate [cytosol]. D-fructose transport via PEP:Pyr PTS, encoded by VK682_RS04825 [WP_089843985_1].
- Fumarate [extracellular space] + H+ [extracellular space] <=> Fumarate [cytosol] + H+ [cytosol]. Fumarate reversible transport via symport, encoded by WP_089847567.1.
- D-Galactonate [extracellular space] + H+ [extracellular space] <=> D-Galactonate [cytosol] + H+ [cytosol]. D-galactonate transport via proton symport, reversible, no gene assigned.
- Phosphoenolpyruvate [cytosol] + Galactitol [extracellular space] => Galactitol 1-phosphate [cytosol] + Pyruvate [cytosol]. Galactitol transport via PEP:Pyr PTS, no gene assigned.
- ATP [cytosol] + H2O [cytosol] + D-Glucose [extracellular space] => ADP [cytosol] + D-Glucose [cytosol] + H+ [cytosol] + Phosphate [cytosol]. D-glucose transport via ABC system (EC 3.6.3.17), encoded by WP_089846285.1 and WP_089846297.1 and VK682_RS14740 [WP_089848269_1].
- ATP [cytosol] + H2O [cytosol] + L-Glutamine [extracellular space] => ADP [cytosol] + L-Glutamine [cytosol] + H+ [cytosol] + Phosphate [cytosol]. L-glutamine transport via ABC system (EC 3.6.3.21), encoded by WP_089845064.1 and WP_089845762.1 and WP_089850687.1.
- ATP [cytosol] + H2O [cytosol] + L-Glutamate [extracellular space] => ADP [cytosol] + L-Glutamate [cytosol] + H+ [cytosol] + Phosphate [cytosol]. L-glutamate transport via ABC system (EC 3.6.3.21), encoded by WP_089844692.1 and WP_089845064.1.
- L-Glutamate [extracellular space] + H+ [extracellular space] <=> L-Glutamate [cytosol] + H+ [cytosol]. L glutamate transport via proton symport  reversible, encoded by WP_089847567.1.
- L-Glutamate [extracellular space] + Sodium [extracellular space] => L-Glutamate [cytosol] + Sodium [cytosol]. Na+/glutamate symport, encoded by WP_089847567.1.
- ATP [cytosol] + H2O [cytosol] + Glycine [periplasm] => ADP [cytosol] + Glycine [cytosol] + H+ [cytosol] + Phosphate [cytosol]. Glycine transport via ABC system, encoded by (WP_089843581.1 and VK682_RS05485 [WP_089843586_1] and WP_089843590.1 and VK682_RS05475 [WP_089843594_1]) or (VK682_RS17005 [WP_089848608_1] and VK682_RS17000 [WP_089848610_1] and WP_089848614.1 and WP_089848616.1 and VK682_RS16980 [WP_089848618_1]).
- ATP [cytosol] + H2O [cytosol] + Glycine betaine [extracellular space] => ADP [cytosol] + Glycine betaine [cytosol] + H+ [cytosol] + Phosphate [cytosol]. Glycine betaine transport via ABC system, encoded by WP_089851282.1 and WP_089851284.1 and WP_089851285.1 and WP_089851287.1.
- Glycine betaine [extracellular space] + H+ [extracellular space] <=> Glycine betaine [cytosol] + H+ [cytosol]. Glycine betaine transport via proton symport, reversible, encoded by WP_089845969.1 or WP_089847434.1 or WP_089847618.1.
- ATP [cytosol] + H2O [cytosol] + Glycerol 3-phosphate [extracellular space] => ADP [cytosol] + Glycerol 3-phosphate [cytosol] + H+ [cytosol] + Phosphate [cytosol]. Sn-Glycerol 3-phosphate transport via ABC system (EC 3.6.3.20), encoded by (VK682_RS12945 [WP_089844472_1] and WP_089844811.1 and WP_089848265.1 and WP_089849305.1) or (WP_089847384.1 and VK682_RS09555 [WP_089847386_1] and WP_089847388.1 and ugpE [WP_089847449_1]).
- H+ [periplasm] + Hexadecanoate (n-C16:0) [periplasm] => H+ [cytosol] + Hexadecanoate (n-C16:0) [cytosol]. Hexadecanoate transport via proton symport, encoded by WP_089844581.1.
- ATP [cytosol] + H2O [cytosol] + Hexanesulfonate [extracellular space] => ADP [cytosol] + H+ [cytosol] + Phosphate [cytosol] + Hexanesulfonate [cytosol]. Hexanesulfonate transport via ABC system, no gene assigned.
- Hg2+ [extracellular space] <=> Hg2+ [cytosol]. Mercury transport, no gene assigned.
- ATP [cytosol] + H2O [cytosol] + L-Histidine [extracellular space] => ADP [cytosol] + H+ [cytosol] + L-Histidine [cytosol] + Phosphate [cytosol]. L-histidine transport via ABC system (EC 3.6.3.21), encoded by VK682_RS06765 [WP_089850131_1] and WP_089850133.1 and WP_089850135.1 and WP_089850136.1.
- H+ [extracellular space] + Myo-Inositol [extracellular space] <=> H+ [cytosol] + Myo-Inositol [cytosol]. Inositol transport in via proton symport, no gene assigned.
- H+ [extracellular space] + D-Malate [extracellular space] => H+ [cytosol] + D-Malate [cytosol]. D malate transport in via proton symport, no gene assigned.
- H+ [extracellular space] + L-Malate [extracellular space] <=> H+ [cytosol] + L-Malate [cytosol]. L malate reversible transport via proton symport, encoded by WP_089847567.1.
- ATP [cytosol] + H2O [cytosol] + Maltose [extracellular space] => ADP [cytosol] + H+ [cytosol] + Maltose [cytosol] + Phosphate [cytosol]. Maltose transport via ABC system (EC 3.6.3.19), encoded by WP_089846285.1 and WP_089846297.1 and VK682_RS14740 [WP_089848269_1].
- ATP [cytosol] + H2O [cytosol] + Maltoheptaose [extracellular space] => ADP [cytosol] + H+ [cytosol] + Maltoheptaose [cytosol] + Phosphate [cytosol]. MALTHPabc, encoded by WP_089846285.1 and WP_089846297.1 and VK682_RS14740 [WP_089848269_1].
- Magnesium [extracellular space] => Magnesium [cytosol]. Magnesium transport in/out via permease (no H+), encoded by WP_089847126.1 or WP_089852158.1.
- Sodium [cytosol] + 2 H+ [extracellular space] => 2 H+ [cytosol] + Sodium [extracellular space]. Sodium proton antiporter (H:NA is 2), encoded by WP_089850038.1.
- H+ [periplasm] + Ammonium [periplasm] => H+ [cytosol] + Ammonium [cytosol]. Ammonia ireversible transport (periplasm), encoded by amt [WP_089842411_1].
- H+ [extracellular space] + Nitrate [extracellular space] => H+ [cytosol] + Nitrate [cytosol]. Nitrate transport in via proton symport, encoded by WP_089847736.1.
- H+ [periplasm] + Undecaprenyl diphosphate galactose-rhamnose-mannose-abequose-acetyl [cytosol] => H+ [cytosol] + Undecaprenyl diphosphate galactose-rhamnose-mannose-abequose-acetyl [periplasm]. O-antigen unit (O5) translocase, no gene assigned.
- Undecaprenyl diphosphate galactose-rhamnose-mannose-abequose-acetyl [periplasm] => Undecaprenyl diphosphate galactose-rhamnose-mannose-abequose-acetyl [extracellular space]. O-antigen unit (O5) translocase, no gene assigned.
- ATP [cytosol] + H2O [cytosol] + Phosphate [extracellular space] => ADP [cytosol] + H+ [cytosol] + 2 Phosphate [cytosol]. Phosphate transport via ABC system (EC 3.6.3.27), encoded by WP_089848283.1 or (VK682_RS14710 [WP_089848279_1] and pstC [WP_089848281_1] and WP_089848282.1 and WP_089848283.1).
- ATP [cytosol] + H2O [cytosol] + L-Proline [extracellular space] => ADP [cytosol] + H+ [cytosol] + Phosphate [cytosol] + L-Proline [cytosol]. L-proline transport via ABC system, encoded by WP_089845328.1 and WP_089845330.1 and WP_089851570.1.
- ATP [cytosol] + H2O [cytosol] + Putrescine [extracellular space] => ADP [cytosol] + H+ [cytosol] + Phosphate [cytosol] + Putrescine [cytosol]. Putrescine transport via ABC system (EC 3.6.3.31), encoded by (WP_089842191.1 and VK682_RS16245 [WP_089846219_1] and VK682_RS16250 [WP_089846221_1] and WP_089850364.1) or (VK682_RS02930 [WP_089847754_1] and VK682_RS02935 [WP_089847756_1] and WP_089847758.1 and WP_089847760.1).
- ATP [cytosol] + H2O [cytosol] + L-Serine [periplasm] => ADP [cytosol] + H+ [cytosol] + Phosphate [cytosol] + L-Serine [cytosol]. L-serine transport via ABC system (periplasm), encoded by VK682_RS17005 [WP_089848608_1] and VK682_RS17000 [WP_089848610_1] and WP_089848614.1 and WP_089848616.1 and VK682_RS16980 [WP_089848618_1].
- H+ [extracellular space] + Shikimate [extracellular space] <=> H+ [cytosol] + Shikimate [cytosol]. SKMt2, encoded by VK682_RS10245 [WP_089847147_1].
- H+ [extracellular space] + Sulfate [extracellular space] => H+ [cytosol] + Sulfate [cytosol]. Sulfate transport in via proton symport, encoded by WP_089841978.1 or WP_089843247.1 or WP_089848449.1.
- ATP [cytosol] + H2O [cytosol] + Spermidine [extracellular space] => ADP [cytosol] + H+ [cytosol] + Phosphate [cytosol] + Spermidine [cytosol]. Spermidine transport via ABC system (EC 3.6.3.31), encoded by WP_089842191.1 and VK682_RS16245 [WP_089846219_1] and VK682_RS16250 [WP_089846221_1] and WP_089850364.1.
- Sulfur [extracellular space] <=> Sulfur [cytosol]. Sulfur diffusion, spontaneous (no gene).
- ATP [cytosol] + H2O [cytosol] + Sucrose [periplasm] => ADP [cytosol] + H+ [cytosol] + Phosphate [cytosol] + Sucrose [cytosol]. Sucrose ABC transporter (periplasm), encoded by WP_089846261.1 and WP_089847235.1 and WP_089847237.1 and WP_089847239.1.
- ATP [cytosol] + H2O [cytosol] + Sulfate [extracellular space] => ADP [cytosol] + H+ [cytosol] + Phosphate [cytosol] + Sulfate [cytosol]. Sulfate transport via ABC system (EC 3.6.3.25), encoded by WP_089841978.1.
- Succinate [cytosol] + L-tartrate [extracellular space] <=> L-tartrate [cytosol] + Succinate [extracellular space]. Tartrate/succinate antiporter, no gene assigned.
- ATP [cytosol] + H2O [cytosol] + Thiamin [extracellular space] => ADP [cytosol] + H+ [cytosol] + Phosphate [cytosol] + Thiamin [cytosol]. Thiamine transport via ABC system, encoded by WP_089845739.1 and WP_089845740.1 and WP_089845743.1.
- ATP [cytosol] + H2O [cytosol] + Trehalose [extracellular space] => ADP [cytosol] + H+ [cytosol] + Phosphate [cytosol] + Trehalose [cytosol]. Trehalose  transport via ABC system, encoded by WP_089846285.1 and WP_089846297.1 and VK682_RS14740 [WP_089848269_1].
- ATP [cytosol] + H2O [cytosol] + Thiosulfate [extracellular space] => ADP [cytosol] + H+ [cytosol] + Phosphate [cytosol] + Thiosulfate [cytosol]. Thiosulfate transport via ABC system (EC 3.6.3.25), encoded by WP_089841978.1.
- H+ [extracellular space] + Urate [extracellular space] <=> H+ [cytosol] + Urate [cytosol]. Urate permease, encoded by WP_089851803.1.
- H+ [extracellular space] + Xanthine [extracellular space] => H+ [cytosol] + Xanthine [cytosol]. Xanthine transport in via proton symport, encoded by WP_089844939.1 or WP_089844943.1.
- ATP [cytosol] + H2O [cytosol] + D-Xylose [extracellular space] => ADP [cytosol] + H+ [cytosol] + Phosphate [cytosol] + D-Xylose [cytosol]. D-xylose transport via ABC system, encoded by (WP_089845497.1 and WP_089846138.1 and WP_089849298.1) or (WP_089846285.1 and WP_089846297.1 and VK682_RS14740 [WP_089848269_1]) or (WP_089848327.1 and mmsA [WP_089848329_1] and chvE [WP_089848331_1]).
- Zinc [cytosol] + H+ [extracellular space] + Potassium [extracellular space] => H+ [cytosol] + Potassium [cytosol] + Zinc [extracellular space]. Zinc transport out via antiport, encoded by WP_089849064.1.
- ATP [cytosol] + H2O [cytosol] + Cu2+ [extracellular space] => ADP [cytosol] + Cu2+ [cytosol] + H+ [cytosol] + Phosphate [cytosol]. Copper transport via ABC system (EC 3.6.3.4), encoded by WP_089846846.1.
- ATP [cytosol] + Cu2+ [cytosol] + H2O [cytosol] => ADP [cytosol] + H+ [cytosol] + Phosphate [cytosol] + Cu2+ [extracellular space]. Copper export via ATPase (EC 3.6.3.4), encoded by WP_089846846.1 or WP_089852432.1.
- ATP [cytosol] + H2O [cytosol] + D-Ribose [extracellular space] => ADP [cytosol] + H+ [cytosol] + Phosphate [cytosol] + D-Ribose [cytosol]. D-ribose transport via ABC system (EC 3.6.3.17), encoded by (WP_089846285.1 and WP_089846297.1 and VK682_RS14740 [WP_089848269_1]) or (WP_089845498.1 and VK682_RS16065 [WP_089846157_1] and WP_089849578.1 and WP_089849600.1) or (WP_089846164.1 and WP_089846166.1 and ytfQ [WP_089846169_1] and WP_089846564.1).
- ATP [cytosol] + H2O [cytosol] + D-Ribose [cytosol] => ADP [cytosol] + H+ [cytosol] + Phosphate [cytosol] + D-Ribose [extracellular space]. D ribose transport out via ABC system, encoded by WP_089845498.1 and VK682_RS16065 [WP_089846157_1] and WP_089849578.1 and WP_089849600.1.